beta-Lactam resistance - Thalassotalea fonticola
KEGG pathway tft01501
Organism: Thalassotalea fonticola (Prokaryotes > Bacteria > other Gammaproteobacteria > Thalassotalea)
Projected from a reference pathway through KEGG orthologs, so not all of it need apply to this organism.
Only part of this genome's gene assignments is listed here.
Class: Human Diseases > Drug resistance: antimicrobial

The beta-lactam antibiotics are the most widely used group of antibiotics, which exert their effect by interfering with the structural crosslinking of peptidoglycans in bacterial cell walls. Over the past decades, a rapid increase in the number of beta-lactam-resistant clinical isolates is observed. Bacterial resistance to beta-lactam antibiotics can be achieved by any of the following strategies: producing inactivating enzymes called beta-lactamases, altering the beta-lactam targets of penicillin-binding proteins (PBPs), reducing transport of beta-lactams into the periplasmic space via changes in porins, and using the mechanisms for exclusion of beta-lactams by way of efflux pumps. Resistance may result from intrinsic properties of organisms, through gene mutations, and through plasmid- and transposon-specified genes.

Interactions and regulation (reference wiring, genes placed by orthology):
Key: -> activation, -| inhibition, => induced expression, =| repressed expression, --- binding, -+- dissociation, ..> indirect effect, -/- lost interaction, ... state change.
beta-Lactam antibiotics -| mrdA; the complex of RI844_16480 [acrB]/RI844_19155 [acrB] + RI844_00580 [acrA]/RI844_19150 [acrA]/RI844_19635 [acrA] + tolC

Genes:
nagZ (RI844_06270): beta-N-acetylhexosaminidase [K01207; EC 3.2.1.52]
RI844_00580: efflux RND transporter periplasmic adaptor subunit [K03585]
RI844_19150: efflux RND transporter periplasmic adaptor subunit [K03585]
RI844_19635: efflux RND transporter periplasmic adaptor subunit [K03585]
mrdA (RI844_19680): penicillin-binding protein 2 [K05515; EC 3.4.16.4]
tolC (RI844_17790): outer membrane protein [K12340]
RI844_16480: multidrug efflux RND transporter permease subunit [K18138]
RI844_19155: efflux RND transporter permease subunit [K18138]
